Peptidoglycan biosynthesis in Streptomyces piniterrae

Class: Cell wall biogenesis. Proteins placed by automatic annotation (unreviewed entries).

Member: D-alanine--D-alanine ligase (EC 6.3.2.4). Genes: ddl (FCH28_27190, A0A4U0MYG3)
  2 D-alanine + ATP = D-alanyl-D-alanine + ADP + phosphate + H(+) [RHEA:11224]
Member: UDP-N-acetylmuramate dehydrogenase (EC 1.3.1.98). Genes: murB (FCH28_19090, A0A4U0NDB9)
  UDP-N-acetyl-alpha-D-muramate + NADP(+) = UDP-N-acetyl-3-O-(1-carboxyvinyl)-alpha-D-glucosamine + NADPH + H(+) [RHEA:12248]
Member: UDP-N-acetylmuramoyl-L-alanine--D-glutamate ligase (EC 6.3.2.9). Genes: murD (FCH28_20930, A0A4U0NBU3)
  UDP-N-acetyl-alpha-D-muramoyl-L-alanine + D-glutamate + ATP = UDP-N-acetyl-alpha-D-muramoyl-L-alanyl-D-glutamate + ADP + phosphate + H(+) [RHEA:16429]
Member: UDP-N-acetylglucosamine 1-carboxyvinyltransferase (EC 2.5.1.7). Genes: murA (FCH28_12405, A0A4U0NQ39)
  phosphoenolpyruvate + UDP-N-acetyl-alpha-D-glucosamine = UDP-N-acetyl-3-O-(1-carboxyvinyl)-alpha-D-glucosamine + phosphate [RHEA:18681]
Member: UDP-N-acetylmuramate--L-alanine ligase (EC 6.3.2.8). Genes: murC (FCH28_25340, A0A4U0N728)
  UDP-N-acetyl-alpha-D-muramate + L-alanine + ATP = UDP-N-acetyl-alpha-D-muramoyl-L-alanine + ADP + phosphate + H(+) [RHEA:23372]
Member: UDP-N-acetylmuramoyl-L-alanyl-D-glutamate--2,6-diaminopimelate ligase (EC 6.3.2.13). Genes: murE (FCH28_20915, A0A4U0NAS0)
  UDP-N-acetyl-alpha-D-muramoyl-L-alanyl-D-glutamate + meso-2,6-diaminopimelate + ATP = UDP-N-acetyl-alpha-D-muramoyl-L-alanyl-gamma-D-glutamyl-meso-2,6-diaminopimelate + ADP + phosphate + H(+) [RHEA:23676]
Member: UDP-N-acetylmuramoyl-tripeptide--D-alanyl-D-alanine ligase (EC 6.3.2.10). Genes: murF (FCH28_20920, A0A4U0NAM5)
  D-alanyl-D-alanine + UDP-N-acetyl-alpha-D-muramoyl-L-alanyl-gamma-D-glutamyl-meso-2,6-diaminopimelate + ATP = UDP-N-acetyl-alpha-D-muramoyl-L-alanyl-gamma-D-glutamyl-meso-2,6-diaminopimeloyl-D-alanyl-D-alanine + ADP + phosphate + H(+) [RHEA:28374]
Member: phospho-N-acetylmuramoyl-pentapeptide-transferase (EC 2.7.8.13). Genes: mraY (FCH28_20925, A0A4U0NBG5)
  UDP-N-acetyl-alpha-D-muramoyl-L-alanyl-gamma-D-glutamyl-meso-2,6-diaminopimeloyl-D-alanyl-D-alanine + di-trans,octa-cis-undecaprenyl phosphate = di-trans,octa-cis-undecaprenyl diphospho-N-acetyl-alpha-D-muramoyl-L-alanyl-D-glutamyl-meso-2,6-diaminopimeloyl-D-alanyl-D-alanine + UMP [RHEA:28386]
Member: undecaprenyldiphospho-muramoylpentapeptide beta-N-acetylglucosaminyltransferase (EC 2.4.1.227). Genes: murG (FCH28_26405, A0A4U0MZA2), murG (FCH28_20940, A0A4U0NB87)
  di-trans,octa-cis-undecaprenyl diphospho-N-acetyl-alpha-D-muramoyl-L-alanyl-D-glutamyl-meso-2,6-diaminopimeloyl-D-alanyl-D-alanine + UDP-N-acetyl-alpha-D-glucosamine = di-trans,octa-cis-undecaprenyl diphospho-[N-acetyl-alpha-D-glucosaminyl-(1->4)]-N-acetyl-alpha-D-muramoyl-L-alanyl-D-glutamyl-meso-2,6-diaminopimeloyl-D-alanyl-D-alanine + UDP + H(+) [RHEA:31227]
Member: lipid II isoglutaminyl synthase (glutamine-hydrolyzing) (EC 6.3.5.13); glutaminase (EC 3.5.1.2). Genes: gatD (FCH28_04310, A0A4U0NX03)
  beta-D-GlcNAc-(1->4)-Mur2Ac(oyl-L-Ala-gamma-D-Glu-L-Lys-D-Ala-D-Ala)-di-trans,octa-cis-undecaprenyl diphosphate + L-glutamine + ATP + H2O = beta-D-GlcNAc-(1->4)-Mur2Ac(oyl-L-Ala-D-isoglutaminyl-L-Lys-D-Ala-D-Ala)-di-trans,octa-cis-undecaprenyl diphosphate + L-glutamate + ADP + phosphate + H(+) [RHEA:57928]
  L-glutamine + H2O = L-glutamate + NH4(+) [RHEA:15889]
Member: lipid II isoglutaminyl synthase (glutamine-hydrolyzing) (EC 6.3.5.13). Genes: murT (FCH28_04315, A0A4V5MMC5)
  beta-D-GlcNAc-(1->4)-Mur2Ac(oyl-L-Ala-gamma-D-Glu-L-Lys-D-Ala-D-Ala)-di-trans,octa-cis-undecaprenyl diphosphate + L-glutamine + ATP + H2O = beta-D-GlcNAc-(1->4)-Mur2Ac(oyl-L-Ala-D-isoglutaminyl-L-Lys-D-Ala-D-Ala)-di-trans,octa-cis-undecaprenyl diphosphate + L-glutamate + ADP + phosphate + H(+) [RHEA:57928]
  beta-D-GlcNAc-(1->4)-Mur2Ac(oyl-L-Ala-gamma-D-Glu-L-Lys-D-Ala-D-Ala)-di-trans,octa-cis-undecaprenyl diphosphate + ATP = beta-D-GlcNAc-(1->4)-Mur2Ac(oyl-L-Ala-gamma-D-O-P-Glu-L-Lys-D-Ala-D-Ala)-di-trans,octa-cis-undecaprenyl diphosphate + ADP [RHEA:59488]
  beta-D-GlcNAc-(1->4)-Mur2Ac(oyl-L-Ala-gamma-D-O-P-Glu-L-Lys-D-Ala-D-Ala)-di-trans,octa-cis-undecaprenyl diphosphate + NH4(+) = beta-D-GlcNAc-(1->4)-Mur2Ac(oyl-L-Ala-D-isoglutaminyl-L-Lys-D-Ala-D-Ala)-di-trans,octa-cis-undecaprenyl diphosphate + phosphate + H(+) [RHEA:57932]
Other members. Genes: FCH28_29605 (A0A4U0MU98), FCH28_29080 (A0A4U0MWC6), FCH28_26570 (A0A4U0MY14), FCH28_26575 (A0A4U0MYP9), FCH28_24845 (A0A4U0N767), FCH28_20590 (A0A4U0NB33), FCH28_19435 (A0A4U0NDB1), FCH28_20345 (A0A4U0NDU5), FCH28_18115 (A0A4U0NGF0), FCH28_00470 (A0A4U0P7F7)
